Phenylalanine metabolism - Corynebacterium renale
KEGG pathway crl00360
Organism: Corynebacterium renale (Prokaryotes > Bacteria > Actinomycetota > Corynebacterium)
Derived from the reference map by orthology, which does not show that the pathway is active here.
Class: Metabolism > Amino acid metabolism

Reactions
- 5-Carboxy-2-pentenoyl-CoA => (3S)-3-Hydroxyadipyl-CoA. 5-Carboxy-2-pentenoyl-CoA + H2O <=> (3S)-3-Hydroxyadipyl-CoA (R06942, EC 4.2.1.17). Catalysed by enoyl-CoA hydratase: echA1 (NCTC7448_01569).
- Phenylpyruvate <=> L-Phenylalanine. L-Phenylalanine + 2-Oxoglutarate <=> Phenylpyruvate + L-Glutamate (R00694, EC 2.6.1.9). Catalysed by histidinol-phosphate aminotransferase: pat (NCTC7448_00931), hisC (NCTC7448_02192).
- D-Phenylalanine => Phenylpyruvate. D-Phenylalanine + H2O + Quinone <=> Phenylpyruvate + Ammonia + Hydroquinone (R01374, EC 1.4.5.1). Catalysed by D-amino-acid dehydrogenase: thiO_1 (NCTC7448_00277).
- 2-Phenylacetamide => Phenylacetic acid. 2-Phenylacetamide + H2O <=> Phenylacetic acid + Ammonia (R02540, EC 3.5.1.4). Catalysed by amidase: amiC (NCTC7448_01589), amdA (NCTC7448_01796).
